Organism: Alloscardovia omnicolens F0580. Proteins placed by automatic annotation (unreviewed entries).

Sub-pathway: formate from pyruvate
Step 1 of 1: formate C-acetyltransferase (EC 2.3.1.54). Genes: HMPREF9244_01320 (U1R9K6)
  formate + acetyl-CoA = pyruvate + CoA [RHEA:11844]

Pathway: pyruvate fermentation (fermentation) in Alloscardovia omnicolens F0580.
